Penicillin and cephalosporin biosynthesis - Celeribacter ethanolicus
KEGG pathway ceh00311
Organism: Celeribacter ethanolicus (Prokaryotes > Bacteria > Alphaproteobacteria > Celeribacter)
Genes are placed on KEGG's reference pathway by orthology. The organism may not use every step.
Class: Metabolism > Biosynthesis of other secondary metabolites

Penicillins (Penams) and cephalosporins (cephems) are beta-lactam antibiotics containing 6-aminopenicillanate (6-APA) and 7-aminocephalosporanate (7-ACA) nuclei, respectively. 6-APA and 7-ACA are key intermediates for a variety of semisynthetic penicillin and cephalosporin derivatives. Penicillins are produced only by fungi, while cephalosporins (including cephamycins) are produced by fungi and bacteria. Both antibiotics are synthesized from L-2-aminoadipate, L-cysteine and L-valine through a common pathway. It starts with the condensation of these three amino acids by the non-ribosomal peptide synthetase to form the tripeptide delta-(L-2-aminoadipyl)-L-cysteinyl-D-valine (ACV). The linear ACV tripeptide is then converted to bicyclic isopenicillin N by isopenicillin N synthase, in which the beta-lactam ring is formed. Isopenicillin N is the branch point of penicillin and cephalosporin pathways.

Reactions
* Penicillin => 6-Aminopenicillanate. Penicillin + H2O <=> Carboxylate + 6-Aminopenicillanate (R02170, EC 3.5.1.11). Catalysed by penicillin G amidase: CEW89_05015.
* Penicillin => Penicilloic acid. Penicillin + H2O <=> Penicilloic acid (R06363, EC 3.5.2.6). Catalysed by beta-lactamase class A: CEW89_17770.
